Clusters of the STRING functional association network
Organism: Candidozyma haemuli

Phosphatidyl phospholipase B activity: CXQ85_001425, CXQ85_003655, CXQ85_003530, CXQ85_002172, CXQ85_004713
Sphingolipid metabolism: CXQ85_001631, CXQ85_000997, CXQ85_001757, CXQ85_001203, CXQ85_001417, CXQ85_002034, CXQ85_004402, CXQ85_004384, CXQ85_000674, CXQ85_000411, CXQ85_000812, CXQ85_000026, CXQ85_005180, CXQ85_004972, CXQ85_002592, CXQ85_002503
Sphingolipid metabolism: CXQ85_000997, CXQ85_001203, CXQ85_004402, CXQ85_004384, CXQ85_000674, CXQ85_000411, CXQ85_000026, CXQ85_005180, CXQ85_004972, CXQ85_002592, CXQ85_002503
Ceramide biosynthetic process, and Sphingolipid delta-4 desaturase activity: CXQ85_000997, CXQ85_004402, CXQ85_004384, CXQ85_000674, CXQ85_000026
Sphingolipid metabolism: CXQ85_001203, CXQ85_000411, CXQ85_004972, CXQ85_002592, CXQ85_002503
Mixed, incl. Coenzyme A biosynthetic process, and tRNA threonylcarbamoyladenosine modification: CXQ85_001047, CXQ85_001159, CXQ85_003532, CXQ85_001935, CXQ85_004221, KAE1, CXQ85_004316, CXQ85_001911, CXQ85_004240, CXQ85_004890, CXQ85_004852, CXQ85_004891, CXQ85_004567, CXQ85_002589, CXQ85_002543, CXQ85_003857, CXQ85_003799
Coenzyme A biosynthetic process, and Serine hydrolase FSH: CXQ85_003532, CXQ85_001935, CXQ85_004316, CXQ85_001911, CXQ85_004890, CXQ85_004852, CXQ85_004891, CXQ85_004567, CXQ85_002589, CXQ85_003857, CXQ85_003799
Coenzyme A biosynthetic process: CXQ85_003532, CXQ85_004890, CXQ85_004852, CXQ85_002589, CXQ85_003799
tRNA threonylcarbamoyladenosine modification, and EKC/KEOPS complex: CXQ85_001047, CXQ85_001159, CXQ85_004221, KAE1, CXQ85_004240, CXQ85_002543
Iron-sulfur cluster assembly, and Heme metabolic process: CXQ85_001232, CXQ85_001481, CXQ85_001095, CXQ85_001298, CXQ85_001464, CXQ85_003479, CXQ85_001694, CXQ85_003567, TAH18, CXQ85_001659, CXQ85_003379, CXQ85_003307, CXQ85_001648, CXQ85_002234, CXQ85_004456, CXQ85_004327, CXQ85_000188, CXQ85_000232, CXQ85_000460, CXQ85_000778, CXQ85_000409, CXQ85_004499, CXQ85_004602, DRE2, CXQ85_000793, CXQ85_004703, CXQ85_005277, CXQ85_004977, CFD1, CXQ85_002682, CXQ85_002521, CXQ85_002878, CXQ85_002970, CXQ85_002812, CXQ85_003142, CXQ85_004913, CXQ85_002795, CXQ85_003042, CXQ85_002711, CXQ85_003868, CXQ85_003908, CXQ85_003736, CIA1, NBP35, CXQ85_003065
Iron-sulfur cluster assembly, and Lipoic acid metabolism: CXQ85_001232, CXQ85_001095, CXQ85_001298, CXQ85_001464, CXQ85_003479, CXQ85_001694, CXQ85_003567, TAH18, CXQ85_001659, CXQ85_003379, CXQ85_003307, CXQ85_001648, CXQ85_004456, CXQ85_000188, CXQ85_000232, CXQ85_000460, CXQ85_000778, CXQ85_004602, DRE2, CXQ85_000793, CFD1, CXQ85_002682, CXQ85_002521, CXQ85_002878, CXQ85_002970, CXQ85_002711, CXQ85_003868, CXQ85_003736, CIA1, NBP35, CXQ85_003065
Iron-sulfur cluster assembly, and Glutaredoxin, PICOT-like: CXQ85_001232, CXQ85_001095, CXQ85_001464, CXQ85_003479, TAH18, CXQ85_001659, CXQ85_003379, CXQ85_003307, CXQ85_001648, CXQ85_004456, CXQ85_000188, CXQ85_000232, CXQ85_000460, DRE2, CXQ85_000793, CFD1, CXQ85_002682, CXQ85_002521, CXQ85_002878, CXQ85_002970, CXQ85_002711, CXQ85_003736, CIA1, NBP35
Iron-sulfur cluster assembly, and Glutaredoxin, PICOT-like: CXQ85_001095, CXQ85_001464, CXQ85_003479, TAH18, CXQ85_001659, CXQ85_003307, CXQ85_001648, CXQ85_004456, CXQ85_000232, CXQ85_000460, DRE2, CXQ85_000793, CXQ85_002682, CXQ85_002521, CXQ85_002878, CXQ85_002970
Mitochondrial iron-sulfur cluster biogenesis: CXQ85_001659, CXQ85_001648, CXQ85_004456, CXQ85_000232, CXQ85_000460, CXQ85_002878, CXQ85_002970
Glutaredoxin, PICOT-like, and BolA protein: CXQ85_003479, TAH18, DRE2, CXQ85_000793, CXQ85_002521
CIA complex, and Mrp/NBP35 ATP-binding protein: CXQ85_001232, CXQ85_000188, CFD1, CXQ85_002711, CXQ85_003736, CIA1, NBP35
Lipoic acid metabolism: CXQ85_001298, CXQ85_003567, CXQ85_004602, CXQ85_003868, CXQ85_003065
Heme biosynthetic process: CXQ85_001481, CXQ85_004327, CXQ85_000409, CXQ85_004703, CXQ85_004977, CXQ85_002812, CXQ85_003142, CXQ85_004913, CXQ85_002795, CXQ85_003042, CXQ85_003908
Putative NAD(P)-binding, and Protoporphyrinogen IX metabolic process: CXQ85_004327, CXQ85_004703, CXQ85_004977, CXQ85_004913, CXQ85_003908
Thiamine metabolism, and Vitamin B6 metabolism: CXQ85_001065, CXQ85_001500, CXQ85_001258, CXQ85_003175, CXQ85_003652, CXQ85_001867, CXQ85_002060, CXQ85_001748, CXQ85_001820, CXQ85_000070, CXQ85_000071, CXQ85_004359, CXQ85_004743, CXQ85_000700, CXQ85_000742, CXQ85_005391, CXQ85_002855, CXQ85_003129, CXQ85_003895, CXQ85_004132, CXQ85_003128, CXQ85_003831
Thiamine metabolism: CXQ85_001500, CXQ85_001258, CXQ85_003652, CXQ85_002060, CXQ85_001748, CXQ85_004359, CXQ85_000700, CXQ85_005391, CXQ85_002855, CXQ85_003129, CXQ85_003895, CXQ85_003128
Thiamine biosynthetic process, and Acid phosphatase activity: CXQ85_003652, CXQ85_004359, CXQ85_002855, CXQ85_003129, CXQ85_003895
Vitamins B6 activation to pyridoxal phosphate, and Pyridoxamine 5-phosphate oxidase: CXQ85_001065, CXQ85_001820, CXQ85_000742, CXQ85_004132, CXQ85_003831
N-Glycan biosynthesis, and Rough endoplasmic reticulum: CXQ85_000950, ALG13, CXQ85_001108, CXQ85_001183, CXQ85_000989, CXQ85_001153, CXQ85_003565, CXQ85_003400, CXQ85_003703, CXQ85_001335, CXQ85_003571, CXQ85_001843, CXQ85_002230, CXQ85_003492, CXQ85_003533, CXQ85_004493, CXQ85_001789, CXQ85_000322, CXQ85_004508, CXQ85_004283, CXQ85_000528, CXQ85_000337, CXQ85_000361, CXQ85_004415, ALG14, CXQ85_000160, CXQ85_000668, CXQ85_004953, CXQ85_000398, CXQ85_005402, CXQ85_005082, CXQ85_002972
N-Glycan biosynthesis: CXQ85_000950, ALG13, CXQ85_001108, CXQ85_001183, CXQ85_001153, CXQ85_003400, CXQ85_003703, CXQ85_001335, CXQ85_002230, CXQ85_003492, CXQ85_001789, CXQ85_000322, CXQ85_004283, CXQ85_000337, CXQ85_000361, CXQ85_004415, ALG14, CXQ85_000160, CXQ85_000668, CXQ85_005402, CXQ85_005082, CXQ85_002972
N-Glycan biosynthesis: CXQ85_000950, CXQ85_001108, CXQ85_001183, CXQ85_003400, CXQ85_003703, CXQ85_003492, CXQ85_001789, CXQ85_004283, CXQ85_000337, CXQ85_000361, CXQ85_004415, CXQ85_000160, CXQ85_000668, CXQ85_005082, CXQ85_002972
Oligosaccharyltransferase complex: CXQ85_003703, CXQ85_003492, CXQ85_004283, CXQ85_000160, CXQ85_000668, CXQ85_005082
Dolichol-linked oligosaccharide biosynthetic process, and Glycosyltransferase 2-like: CXQ85_000950, CXQ85_001183, CXQ85_001789, CXQ85_000337, CXQ85_004415
Mixed, incl. N-acetylglucosaminyldiphosphodolichol N-acetylglucosaminyltransferase activity, and Glycosyl transferases group 1: ALG13, CXQ85_001153, CXQ85_001335, CXQ85_002230, CXQ85_000322, ALG14, CXQ85_005402
Rough endoplasmic reticulum: CXQ85_000989, CXQ85_003571, CXQ85_001843, CXQ85_004493, CXQ85_000528, CXQ85_000398
GPI anchor biosynthetic process, and MIR motif: CXQ85_001291, CXQ85_003216, CXQ85_000961, CXQ85_001085, CXQ85_000895, CXQ85_001714, CXQ85_000944, CXQ85_001504, CXQ85_001839, CXQ85_003722, CXQ85_002248, CXQ85_003418, CXQ85_002236, CXQ85_004285, CXQ85_001708, CXQ85_004302, CXQ85_004330, CXQ85_000510, CXQ85_004673, CXQ85_000718, CXQ85_004779, CXQ85_004592, CXQ85_004945, CXQ85_005299, CXQ85_005128, CXQ85_005360, CXQ85_005037, CXQ85_000690, CXQ85_002865, CXQ85_004750, CXQ85_002877, CXQ85_003045
Glycosylphosphatidylinositol (GPI)-anchor biosynthesis: CXQ85_000961, CXQ85_001714, CXQ85_000944, CXQ85_001504, CXQ85_001839, CXQ85_002248, CXQ85_003418, CXQ85_004285, CXQ85_001708, CXQ85_004302, CXQ85_000510, CXQ85_004779, CXQ85_004592, CXQ85_004945, CXQ85_005037, CXQ85_000690, CXQ85_004750, CXQ85_003045
Synthesis of glycosylphosphatidylinositol (GPI): CXQ85_000961, CXQ85_001504, CXQ85_001839, CXQ85_002248, CXQ85_003418, CXQ85_004285, CXQ85_004945, CXQ85_005037, CXQ85_000690, CXQ85_004750, CXQ85_003045
Phosphatidylinositol N-acetylglucosaminyltransferase activity: CXQ85_000961, CXQ85_001839, CXQ85_002248, CXQ85_005037, CXQ85_000690
Glycolipid mannosyltransferase activity, and GPI mannosyltransferase: CXQ85_001504, CXQ85_003418, CXQ85_004285, CXQ85_004750, CXQ85_003045
Caspase complex: CXQ85_001714, CXQ85_000944, CXQ85_001708, CXQ85_004302, CXQ85_004592
MIR motif, and Per1-like: CXQ85_001291, CXQ85_003216, CXQ85_000895, CXQ85_003722, CXQ85_002236, CXQ85_004673, CXQ85_000718, CXQ85_005299, CXQ85_005360, CXQ85_002865, CXQ85_002877
MIR motif: CXQ85_000895, CXQ85_003722, CXQ85_002236, CXQ85_002865, CXQ85_002877
Per1-like, and PGAP5/Cdc1/Ted1: CXQ85_001291, CXQ85_003216, CXQ85_004673, CXQ85_000718, CXQ85_005360
Starch and sucrose metabolism, and GPI-anchor: CXQ85_001077, CXQ85_001170, CXQ85_001201, CXQ85_001125, CXQ85_000908, CXQ85_001220, CXQ85_001260, CXQ85_003454, CXQ85_003306, CXQ85_001164, CXQ85_001225, CXQ85_003258, CXQ85_000987, CXQ85_003330, CXQ85_001866, CXQ85_001788, CXQ85_001305, CXQ85_001671, CXQ85_001699, CXQ85_001739, CXQ85_001769, CXQ85_003448, CXQ85_004338, CXQ85_001852, CXQ85_002214, CXQ85_000294, CXQ85_000010, CXQ85_000067, CXQ85_004502, CXQ85_000352, CXQ85_000351, CXQ85_002335, CXQ85_000611, CXQ85_004777, CXQ85_004718, CXQ85_004997, CXQ85_002488, CXQ85_005269, CXQ85_002534, CXQ85_002904, CXQ85_003062, CXQ85_003732, CXQ85_003835, CXQ85_003146, CXQ85_004096
